Organism: Flocculibacter collagenilyticus SM1988, genome GCF_016469335.1 (Gammaproteobacteria); 7 of 13 orthologous groups of one pathway present.

- PanB, Ketopantoate hydroxymethyltransferase (COG0413; EC 2.1.2.11): HUU81_RS01675 (WP_199610555.1, 264 aa)
  (6R)-5,10-methylene-5,6,7,8-tetrahydrofolate + 3-methyl-2-oxobutanoate + H2O = 2-dehydropantoate + (6S)-5,6,7,8-tetrahydrofolate
- PanE, Ketopantoate reductase (COG1893; EC 1.1.1.169): HUU81_RS11385 (WP_199609070.1, 316 aa)
  (R)-pantoate + NADP(+) = 2-dehydropantoate + NADPH + H(+)
- GadA, Aspartate 1-decarboxylase (COG0076; EC 4.1.1.11): HUU81_RS15605 (WP_199609828.1, 551 aa)
  L-aspartate + H(+) = beta-alanine + CO2
- PanC, Pantothenate synthetase (pantoate--beta-alanine ligase, AMP-forming) (COG0414; EC 6.3.2.1): HUU81_RS01670 (WP_199610554.1, 282 aa)
  (R)-pantoate + beta-alanine + ATP = (R)-pantothenate + AMP + diphosphate + H(+)
- CoaBC, Phosphopantothenoylcysteine synthetase (COG0452; EC 4.1.1.36;EC 6.3.2.5): HUU81_RS02665 (WP_199610735.1, 409 aa)
  N-[(R)-4-phosphopantothenoyl]-L-cysteine + H(+) = (R)-4'-phosphopantetheine + CO2; (R)-4'-phosphopantothenate + L-cysteine + CTP = N-[(R)-4-phosphopantothenoyl]-L-cysteine + CMP + diphosphate + H(+)
- CoaD, Phosphopantetheine adenylyltransferase (COG0669; EC 2.7.7.3): HUU81_RS00905 (WP_199610374.1, 158 aa)
  (R)-4'-phosphopantetheine + ATP + H(+) = 3'-dephospho-CoA + diphosphate
- CoaE, Dephospho-CoA kinase (COG0237; EC 2.7.1.24): HUU81_RS02605 (WP_199610725.1, 207 aa)
  3'-dephospho-CoA + ATP = ADP + CoA + H(+)
Not found in this genome: PanD (COG0853), aPPS (COG1701), CoaA (COG1072), PanK (COG5146), PoK (COG1829), CAB4 (COG1019)

Pathway or system: Pantothenate/CoA biosynthesis.
